Exopolysaccharide biosynthesis - Reichenbachiella agarivorans
KEGG pathway rek00543
Organism: Reichenbachiella agarivorans (Prokaryotes > Bacteria > Bacteroidota > Reichenbachiella)
Genes are placed on KEGG's reference pathway by orthology. The organism may not use every step.
Class: Metabolism > Glycan biosynthesis and metabolism

Extracellular polysaccharides or exopolysaccharides (EPS) are diverse macromolecules synthesized by microorganisms and secreted into the surrounding environment. Major parts of biofilms for bacterial communities are formed by exopolysaccharides, such as colonic acid, alginate, Psl polysaccharide, poly-N-acetyl-glucosamine and vibrio polysaccharide. Other examples of EPSs include amylovoran and stewartan in plant-pathogenic bacteria, as well as industrially used xanthan.

Genes:
N6H18_00420: MBOAT family protein [K19294]
N6H18_12480: serine O-acetyltransferase [K00640; EC 2.3.1.30]
